Myo-inositol degradation into D-glucuronate in Nippostrongylus brasiliensis

Class: Polyol metabolism. Proteins placed by automatic annotation (unreviewed entries).

Sub-pathway: D-glucuronate from myo-inositol
Step 1 of 1: inositol oxygenase (EC 1.13.99.1). Genes: NBR_LOCUS6336 (A0A0N4XUF3)
  myo-inositol + O2 = D-glucuronate + H2O + H(+) [RHEA:23696]
